Heme O biosynthesis in Gemmatimonas aurantiaca T-27

Class: Porphyrin-containing compound metabolism. Proteins placed by automatic annotation (unreviewed entries).

Sub-pathway: heme O from protoheme
Step 1 of 1: heme o synthase (EC 2.5.1.141). Genes: ctaB (GAU_2581, C1AA25)
  heme b + (2E,6E)-farnesyl diphosphate + H2O = Fe(II)-heme o + diphosphate [RHEA:28070]
